One subsystem of Path2Models BMID000000141642, a genome-scale metabolic model of Naegleria gruberi strain NEG-M: 18 reactions and 9 genes.
The model assigns no subsystems; reactions are grouped by the KEGG pathway of their KEGG reaction, so a group may be only a fragment of its pathway. Arrows are two-way because the pipeline did not curate directions.

- (6R)-5,10-methylenetetrahydrofolate + dUMP <-> dTMP + dihydrofolate(2-) in the intracellular. 5,10-Methylenetetrahydrofolate:dUMP C-methyltransferase (EC 2.1.1.45), encoded by NAEGRDRAFT_76251.
- H(+) + NADH(2-) + dihydrofolate(2-) <-> (6S)-5,6,7,8-tetrahydrofolate + NAD(+) in the intracellular. 5,6,7,8-tetrahydrofolate:NAD+ oxidoreductase (EC 1.5.1.3), encoded by NAEGRDRAFT_76251.
- H(+) + NADH(2-) + folate <-> dihydrofolate(2-) + NAD(+) in the intracellular. dihydrofolate:NAD+ oxidoreductase (EC 1.5.1.3), encoded by NAEGRDRAFT_76251.
- H(+) + dihydrofolate(2-) + NADPH <-> NADP(+) + (6S)-5,6,7,8-tetrahydrofolate in the intracellular. 5,6,7,8-tetrahydrofolate:NADP+ oxidoreductase (EC 1.5.1.3), encoded by NAEGRDRAFT_76251.
- H(+) + NADPH + folate <-> dihydrofolate(2-) + NADP(+) in the intracellular. dihydrofolate:NADP+ oxidoreductase (EC 1.5.1.3), encoded by NAEGRDRAFT_76251.
- H(+) + (6R)-5,10-methylenetetrahydrofolate + NADPH <-> 5-methyltetrahydrofolate(2-) + NADP(+) in the intracellular. 5-methyltetrahydrofolate:NADP+ oxidoreductase (EC 1.5.1.20, 1.7.99.5), encoded by NAEGRDRAFT_35291.
- L-methionine zwitterion + (6S)-5,6,7,8-tetrahydrofolate <-> homocysteine zwitterion + 5-methyltetrahydrofolate(2-) in the intracellular. 5-Methyltetrahydrofolate:L-homocysteine S-methyltransferase (EC 2.1.1.13, 2.1.1.14), encoded by NAEGRDRAFT_34723.
- H(+) + NADH(2-) + (6R)-5,10-methylenetetrahydrofolate <-> 5-methyltetrahydrofolate(2-) + NAD(+) in the intracellular. 5-methyltetrahydrofolate:NAD+ oxidoreductase (EC 1.5.1.20), encoded by NAEGRDRAFT_35291.
- 2 H(+) + 2 reduced ferredoxin + (6R)-5,10-methylenetetrahydrofolate <-> 2 oxidized ferredoxin + 5-methyltetrahydrofolate(2-) in the intracellular. 5-methyltetrahydrofolate:ferredoxin oxidoreductase (EC 1.5.7.1), encoded by NAEGRDRAFT_35291.
- 2 H(+) + 2 NADH(2-) + folate <-> (6S)-5,6,7,8-tetrahydrofolate + 2 NAD(+) in the intracellular. 5,6,7,8-tetrahydrofolate:NAD+ oxidoreductase (EC 1.5.1.3), encoded by NAEGRDRAFT_76251.
- (6R)-5,10-methylenetetrahydrofolate + H2O + glycine <-> L-serine + (6S)-5,6,7,8-tetrahydrofolate in the intracellular. 5,10-Methylenetetrahydrofolate:glycine hydroxymethyltransferase (EC 2.1.2.1), encoded by NAEGRDRAFT_34718 or NAEGRDRAFT_60699 or NAEGRDRAFT_77345.
- NH4(+) + dihydrolipoylprotein + (6R)-5,10-methylenetetrahydrofolate <-> (6S)-5,6,7,8-tetrahydrofolate + S(8)-aminomethyldihydrolipoylprotein in the intracellular. S-aminomethyldihydrolipoylprotein:(6S)-tetrahydrofolate aminomethyltransferase (ammonia-forming) (EC 2.1.2.10), encoded by NAEGRDRAFT_77345 or NAEGRDRAFT_34718 or NAEGRDRAFT_60699.
- (6S)-5,6,7,8-tetrahydrofolate + N-formylmethionyl-tRNA(fMet) <-> 10-formyltetrahydrofolate(2-) + Met-tRNA(Met) in the intracellular. 10-Formyltetrahydrofolate:L-methionyl-tRNA N-formyltransferase (EC 2.1.2.9), encoded by NAEGRDRAFT_69715.
- 2 H(+) + 2 NADPH + folate <-> 2 NADP(+) + (6S)-5,6,7,8-tetrahydrofolate in the intracellular. 5,6,7,8-tetrahydrofolate:NADP+ oxidoreductase (EC 1.5.1.3), encoded by NAEGRDRAFT_76251.
- L-glutamate + 5-formimidoyltetrahydrofolate(2-) <-> N-formimidoyl-L-glutamate(1-) + (6S)-5,6,7,8-tetrahydrofolate in the intracellular. 5-Formiminotetrahydrofolate:L-glutamate N-formiminotransferase (EC 2.1.2.5, 4.3.1.4), encoded by NAEGRDRAFT_29269.
- D-alanine zwitterion + (6R)-5,10-methylenetetrahydrofolate + H2O <-> 2-methylserine zwitterion + (6S)-5,6,7,8-tetrahydrofolate in the intracellular. 5,10-Methylenetetrahydrofolate:D-alanine 2-hydroxymethyltransferase (EC 2.1.2.7), encoded by NAEGRDRAFT_34718 or NAEGRDRAFT_60699 or NAEGRDRAFT_77345.
- H(+) + ATP + 5-Formyltetrahydrofolate <-> H(+) + (6R)-5,10-methenyltetrahydrofolate + ADP + phosphate in the intracellular. 5-Formyltetrahydrofolate cyclo-ligase (ADP-forming) (EC 6.3.3.2), encoded by NAEGRDRAFT_66974.
- H2O + (6R)-5,10-methenyltetrahydrofolate <-> H(+) + 5-Formyltetrahydrofolate in the intracellular. S-Aminomethyldihydrolipoylprotein:(6S)-tetrahydrofolate aminomethyltransferase (ammonia-forming) (EC 2.1.2.10), encoded by NAEGRDRAFT_77345.

Subsystem: One carbon pool by folate